Glycolysis / Gluconeogenesis in unclassified Clostridiales 2 (metagenomic species pangenome msp_1253)
Subsystem of Gut microbiome atlas model msp_1253, a genome-scale metabolic model of unclassified Clostridiales 2 (metagenomic species pangenome msp_1253). It holds 18 reactions.
The model file names no subsystems; reactions are grouped by the subsystem or pathway that their identifiers have in BiGG, VMH, KEGG or MetaCyc, so a group may be only a fragment of its pathway.

- 2-Phospho-D-glycerate <=> H2O + Phosphoenolpyruvate in the cytosol. 2-Phospho-D-glycerate hydro-lyase (EC 4.2.1.11), no gene assigned.
- ADP + Phosphoenolpyruvate => ATP + Pyruvate in the cytosol. ATP:pyruvate O2-phosphotransferase (EC 2.7.1.40), no gene assigned.
- NADH + Pyruvate + H+ => NAD + L-Lactate in the cytosol. (S)-Lactate:NAD+ oxidoreductase (EC 1.1.1.27), no gene assigned.
- CoA + Pyruvate + 2 Oxidizedferredoxin => CO2 + Acetyl-CoA + 2 H+ + 2 Reducedferredoxin in the cytosol. pyruvate:ferredoxin 2-oxidoreductase (CoA-acetylating) (EC 1.2.7.1), no gene assigned.
- Acetyl-CoA + Dihydrolipoamide <=> CoA + S-Acetyldihydrolipoamide in the cytosol. acetyl-CoA:enzyme N6-(dihydrolipoyl)lysine S-acetyltransferase (EC 2.3.1.12), no gene assigned.
- NAD + Ethanol <=> NADH + H+ + Acetaldehyde in the cytosol. Ethanol:NAD+ oxidoreductase (EC 1.1.1.1, 1.1.1.71), no gene assigned.
- Glucose-1-phosphate <=> D-glucose-6-phosphate in the cytosol. alpha-D-Glucose 1-phosphate 1,6-phosphomutase (EC 5.4.2.2, 5.4.2.5), no gene assigned.
- D-glucose-6-phosphate <=> beta-D-Glucose 6-phosphate in the cytosol. alpha-D-Glucose 6-phosphate ketol-isomerase (EC 5.1.3.15, 5.3.1.9), no gene assigned.
- beta-D-Glucose 6-phosphate <=> D-fructose-6-phosphate in the cytosol. beta-D-Glucose 6-phosphate ketol-isomerase (EC 5.3.1.9), no gene assigned.
- Glyceraldehyde3-phosphate <=> Glycerone-phosphate in the cytosol. D-Glyceraldehyde-3-phosphate ketol-isomerase (EC 5.3.1.1), no gene assigned.
- H2O + NADP + Glyceraldehyde3-phosphate => NADPH + 2 H+ + 3-Phosphoglycerate in the cytosol. D-glyceraldehyde 3-phosphate:NADP+ oxidoreductase (EC 1.2.1.9), no gene assigned.
- 2-Phospho-D-glycerate <=> 3-Phosphoglycerate in the cytosol. 2-Phospho-D-glycerate 2,3-phosphomutase (EC 5.4.2.1, 5.4.2.4), no gene assigned.
- NAD + Phosphate + Glyceraldehyde3-phosphate <=> NADH + 1,3-Bisphospho-D-glycerate in the cytosol. D-Glyceraldehyde-3-phosphate:NAD+ oxidoreductase(phosphorylating) (EC 1.2.1.12, 1.2.1.13, 1.2.1.59), no gene assigned.
- ADP + 1,3-Bisphospho-D-glycerate => ATP + H+ + 3-Phosphoglycerate in the cytosol. ATP:3-phospho-D-glycerate 1-phosphotransferase (EC 2.7.2.3), no gene assigned.
- D-Glucose <=> beta-D-Glucose in the cytosol. alpha-D-Glucose 1-epimerase (EC 5.1.3.3), no gene assigned.
- ATP + beta-D-Glucose => ADP + beta-D-Glucose 6-phosphate in the cytosol. ATP:D-glucose 6-phosphotransferase (EC 2.7.1.1, 2.7.1.2), no gene assigned.
- H2O + Arbutin-6P => Quinol + beta-D-Glucose 6-phosphate in the cytosol. Arbutin 6-phosphate glucohydrolase (EC 3.2.1.86), no gene assigned.
- H2O + Salicin-6P => beta-D-Glucose 6-phosphate + Saligenin in the cytosol. Salicin 6-phosphate glucohydrolase (EC 3.2.1.86), no gene assigned.